Type V secretion system in Beijerinckia indica sub indica ATCC 9039

Genome GCF_000019845.1 (Alphaproteobacteria); 2 of 4 orthologous groups present.

- FhaC, Two-partner (type Vb) secretion system  protein, HlyB/FhaC/ShlB/HecB family (COG2831): BIND_RS15500 (WP_012385971.1, 590 aa)
- TamB, Autotransporter translocation and assembly protein TamB (COG2911): BIND_RS08705 (WP_012384704.1, 1423 aa)
Not found in this genome: Hia (COG5295), EstA (COG5571)
